D-ribose degradation in Arachis duranensis

Class: Carbohydrate metabolism. Proteins placed by automatic annotation (unreviewed entries).

Sub-pathway: D-ribose 5-phosphate from beta-D-ribopyranose
Step 2 of 2: ribokinase (EC 2.7.1.15). Genes: LOC107459872 (A0A6P4B476)
  D-ribose + ATP = D-ribose 5-phosphate + ADP + H(+) [RHEA:13697]
